One subsystem of EMBL GEMs Halodesulfovibrio marinisediminis DSM 17456, a genome-scale metabolic model of Halodesulfovibrio marinisediminis DSM 17456: 3 reactions and 2 genes.
The model file names no subsystems; reactions are grouped by the subsystem or pathway that their identifiers have in BiGG, VMH, KEGG or MetaCyc, so a group may be only a fragment of its pathway.

1. Methylglyoxal synthase, EC 4.2.3.3
   Dihydroxyacetone phosphate → Methylglyoxal + Phosphate  (cytosol)
   Genes: WP_074215646.1 (can also be spontaneous)

2. Lactoylglutathione lyase, EC 4.4.1.5
   Reduced glutathione + Methylglyoxal → (R)-S-Lactoylglutathione  (cytosol)

3. Hydroxyacylglutathione hydrolase, EC 3.1.2.6
   H2O + (R)-S-Lactoylglutathione → Reduced glutathione + H+ + D-Lactate  (cytosol)
   Genes: WP_074216853.1

Subsystem: Methylglyoxal Metabolism